Organism: Solidesulfovibrio magneticus RS-1. Proteins placed by automatic annotation (unreviewed entries).

Member: ribonucleoside-diphosphate reductase (EC 1.17.4.1). Genes: nrdE (DMR_44640, C4XRN9)
  a 2'-deoxyribonucleoside 5'-diphosphate + [thioredoxin]-disulfide + H2O = a ribonucleoside 5'-diphosphate + [thioredoxin]-dithiol [RHEA:23252]

Pathway: DNA replication (genetic information processing) in Solidesulfovibrio magneticus RS-1.
